Pathway: Mannose type O-glycan biosynthesis - Sus scrofa (pig)
KEGG pathway ssc00515
Organism: Sus scrofa (pig) (Eukaryotes > Animals > Mammals > Artiodactyla)
Derived from the reference map by orthology, which does not show that the pathway is active here.
Class: Metabolism > Glycan biosynthesis and metabolism

Biosynthesis of mammalian O-mannosyl glycans is initiated by the transfer of mannose from mannose-P-Dol to serine or threonine residue, followed by extensions with N-acetylglucosamine (GlcNAc) and galactose (Gal) to generate core M1, M2 and M3 glycans. Core M1 and M2 glycans can then be further attached by fucose residues, sialic acid terminals and sulfatded glucuroinc acid terminals. Core M3 glycan is involved in the synthesis of alpha-dystroglycan, a heavily glycosylated protein found in muscle and brain tissues. Core M3 glycan contains a tandem repeat of ribitol 5-phosphate (Rbo5P) and -alpha3-GlcA-beta3-Xyl- repeating structures. Defects of genes encoding core glycans and modified core M3 glycans are associated with various congenital diseases, such as muscular dystrophies caused by reduced O-mannosylation of alpha-dystroglycan in skeletal muscles.

O-glycan biosynthesis, mannose type (core M3) (module M00872, partly present)
1. Dolichyl phosphate D-mannose + [Protein]-L-serine => (Man)1 (Ser/Thr)1. Dolichyl phosphate D-mannose + [Protein]-L-serine <=> Dolichyl phosphate + G13027 (R07620, EC 2.4.1.109). Catalysed by dolichyl-phosphate-mannose-protein mannosyltransferase: POMT2 (100155173), POMT1 (100525803).
2. (Man)1 (Ser/Thr)1 => (GlcNAc)1 (Man)1 (Ser/Thr)1. UDP-N-acetyl-D-glucosamine + G13027 <=> UDP + G13087 (R11407, EC 2.4.1.312). Catalysed by protein O-mannose beta-1,4-N-acetylglucosaminyltransferase: POMGNT2 (100524525).
3. (GlcNAc)1 (Man)1 (Ser/Thr)1 => O-mannose core M3. G13087 + UDP-N-acetyl-D-galactosamine <=> O-mannose core M3 + UDP (R12292, EC 2.4.1.313). Catalysed by beta-1,3-N-acetylgalactosaminyltransferase 2: B3GALNT2 (100620910).
4. O-mannose core M3 => Phospho-core M3. Reaction R12293. No gene is listed for this step.
5. New starting compound: CTP + D-Ribitol 5-phosphate => CDP-ribitol. CTP + D-Ribitol 5-phosphate <=> Diphosphate + CDP-ribitol (R02921, EC 2.7.7.40). Catalysed by D-ribitol-5-phosphate cytidylyltransferase: CRPPA (100623666).
6. CDP-ribitol + Phospho-core M3 => (GalNAc)1 (GlcNAc)1 (Man)1 (Rib-ol)1 (P)2 (Ser/Thr)1. Phospho-core M3 + CDP-ribitol <=> G13093 + CMP (R12294, EC 2.7.8.-). Catalysed by fukutin: FKTN (100521942).
7. (GalNAc)1 (GlcNAc)1 (Man)1 (Rib-ol)1 (P)2 (Ser/Thr)1 => (GalNAc)1 (GlcNAc)1 (Man)1 (Rib-ol)2 (P)3 (Ser/Thr)1. G13093 + CDP-ribitol <=> G13094 + CMP (R12295, EC 2.7.8.-). Catalysed by fukutin-related protein: FKRP (100516858).
8. (GalNAc)1 (GlcNAc)1 (Man)1 (Rib-ol)2 (P)3 (Ser/Thr)1 => (GalNAc)1 (GlcNAc)1 (Man)1 (Rib-ol)2 (Xyl)1 (P)3 (Ser/Thr)1. UDP-D-xylose + G13094 <=> UDP + G13095 (R12244, EC 2.4.2.61). Catalysed by alpha-dystroglycan beta1,4-xylosyltransferase: RXYLT1 (100155789).
9. (GalNAc)1 (GlcNAc)1 (Man)1 (Rib-ol)2 (Xyl)1 (P)3 (Ser/Thr)1 => (GalNAc)1 (GlcA)1 (GlcNAc)1 (Man)1 (Rib-ol)2 (Xyl)1 (P)3 (Ser/Thr)1. G13095 + UDP-D-glucuronate <=> G13096 + UDP (R12296, EC 2.4.1.-). Catalysed by beta-1,4-glucuronyltransferase 1: B4GAT1 (100518412).
10. (GalNAc)1 (GlcA)1 (GlcNAc)1 (Man)1 (Rib-ol)2 (Xyl)1 (P)3 (Ser/Thr)1 => (GalNAc)1 (GlcA)1 (GlcNAc)1 (Man)1 (Rib-ol)2 (Xyl)2 (P)3 (Ser/Thr)1. G13096 + UDP-D-xylose <=> G13097 + UDP (R12297, EC 2.4.2.-). Catalysed by glycosyltransferase-like protein LARGE: LARGE1 (100516442), LARGE2 (100517024).
11. (GalNAc)1 (GlcA)1 (GlcNAc)1 (Man)1 (Rib-ol)2 (Xyl)2 (P)3 (Ser/Thr)1 => (GalNAc)1 (GlcA)2 (GlcNAc)1 (Man)1 (Rib-ol)2 (Xyl)2 (P)3 (Ser/Thr)1. G13097 + UDP-D-glucuronate <=> G13098 + UDP (R12298, EC 2.4.1.-). Catalysed by glycosyltransferase-like protein LARGE: LARGE1, LARGE2.

Further reactions
- (Man)1 (Ser/Thr)1 => (GlcNAc)1 (Man)1 (Ser/Thr)1. UDP-N-acetyl-D-glucosamine + G13027 <=> UDP + G13026 (R07619, EC 2.4.1.-). Catalysed by beta-1,2-N-acetylglucosaminyltransferase: POMGNT1 (780413).
- (GlcNAc)1 (Man)1 (Ser/Thr)1 => (GlcNAc)2 (Man)1 (Ser/Thr)1. UDP-N-acetyl-D-glucosamine + G13026 <=> UDP + G13028 (R07621, EC 2.4.1.-). Catalysed by mannosyl alpha-1,6-glycoprotein beta-1,6-N-acetyl-glucosaminyltransferase, isozyme B: MGAT5B (100516218).

Other genes on the map
- B3GAT1 (100520760): galactosylgalactosylxylosylprotein 3-beta-glucuronosyltransferase 1 [K00735; EC 2.4.1.135]
- ST3GAL3 (396619): CMP-N-acetylneuraminate-beta-1,4-galactoside alpha-2,3-sialyltransferase [K00781; EC 2.4.3.6]
- FUT9 (102160171): alpha-(1,3)-fucosyltransferase 9 [K03663; EC 2.4.1.152]
- FUT4 (100513419): LOW QUALITY PROTEIN: alpha-(1,3)-fucosyltransferase 4 [K07632; EC 2.4.1.-]
- B4GALT1 (100511655): beta-1,4-galactosyltransferase 1 [K07966; EC 2.4.1.22, 2.4.1.90, 2.4.1.38, 2.4.1.-]
- B4GALT2 (100736821): beta-1,4-galactosyltransferase 2 isoform X1 [K07967; EC 2.4.1.22, 2.4.1.90, 2.4.1.38, 2.4.1.-]
- B4GALT3 (100154856): beta-1,4-galactosyltransferase 3 [K07968; EC 2.4.1.90, 2.4.1.38, 2.4.1.-]
- 100514465: beta-1,4-galactosyltransferase 3-like isoform X1 [K07968; EC 2.4.1.90, 2.4.1.38, 2.4.1.-]
- CHST10 (100520428): carbohydrate sulfotransferase 10 [K09674; EC 2.8.2.-]
- B3GAT2 (100526195): galactosylgalactosylxylosylprotein 3-beta-glucuronosyltransferase 2 isoform X1 [K10157; EC 2.4.1.135]
